Peptidoglycan recycling in Rhodoblastus sphagnicola

Class: Cell wall biogenesis. Proteins placed by automatic annotation (unreviewed entries).

Member: anhydro-N-acetylmuramic acid kinase (EC 2.7.1.170). Genes: anmK (CCR94_00765, A0A2S6NGQ5)
  1,6-anhydro-N-acetyl-beta-muramate + ATP + H2O = N-acetyl-D-muramate 6-phosphate + ADP + H(+) [RHEA:24952]
